Ubiquinone and other terpenoid-quinone biosynthesis in Klebsiella aerogenes G7
Subsystem of AGORA2 Klebsiella aerogenes G7, a genome-scale metabolic model of Klebsiella aerogenes G7, version 2.01. It holds 22 reactions and 17 genes.
Reactions are grouped by the subsystem they have in other AGORA2 strains.

1. oxidoreductase, EC 1.14.13.-
   2-Octaprenyl-3-methyl-6-methoxy-1,4-benzoquinone + Nicotinamide adenine dinucleotide phosphate - reduced + O2 → Water + Nicotinamide adenine dinucleotide phosphate + 2-Octaprenyl-3-methyl-5-hydroxy-6-methoxy-1,4-benzoquinone  (cytoplasm)
   Genes: Klebsiella_aerogenes_G7__.RAST.CDS.2612
   MetaNetX MNXR60025

2. 3-demethylubiquinone-9 3-o-methyltransferase, EC 2.1.1.64
   S-Adenosyl-L-methionine + 2-Octaprenyl-3-methyl-5-hydroxy-6-methoxy-1,4-benzoquinone ⇌ S-Adenosyl-L-homocysteine + Ubiquinone-8  (cytoplasm)
   Genes: Klebsiella_aerogenes_G7__.RAST.CDS.203
   MetaNetX MNXR85363

3. Chorismate pyruvate lyase, EC 4.1.3.40
   chorismate → 4-hydroxybenzoate + Pyruvate  (cytoplasm)
   Genes: Klebsiella_aerogenes_G7__.RAST.CDS.3725
   MetaNetX MNXR1161

4. Hydroxybenzoate octaprenyltransferase, EC 2.5.1.39
   4-hydroxybenzoate + all-trans-Octaprenyl diphosphate → 3-Octaprenyl-4-hydroxybenzoate + Diphosphate  (cytoplasm)
   Genes: Klebsiella_aerogenes_G7__.RAST.CDS.3724
   MetaNetX MNXR55621

5. Octaprenyl-hydroxybenzoate decarboxylase, EC 4.1.1.-
   3-Octaprenyl-4-hydroxybenzoate + proton → 2-Octaprenylphenol + Carbon dioxide  (cytoplasm)
   Genes: Klebsiella_aerogenes_G7__.RAST.CDS.3888 or Klebsiella_aerogenes_G7__.RAST.CDS.5034 or Klebsiella_aerogenes_G7__.RAST.CDS.138 or Klebsiella_aerogenes_G7__.RAST.CDS.4843
   MetaNetX MNXR3978

6. R04987, EC 1.14.13.-
   2-Octaprenylphenol + proton + Nicotinamide adenine dinucleotide phosphate - reduced + O2 → 2-Octaprenyl-6-hydroxyphenol + Water + Nicotinamide adenine dinucleotide phosphate  (cytoplasm)
   Genes: Klebsiella_aerogenes_G7__.RAST.CDS.3894
   MetaNetX MNXR15867

7. 2-octaprenyl-6-hydroxyphenol methylase, EC 2.1.1.222, 2.1.1.64
   2-Octaprenyl-6-hydroxyphenol + S-Adenosyl-L-methionine → 2-Octaprenyl-6-methoxyphenol + S-Adenosyl-L-homocysteine + proton  (cytoplasm)
   Genes: Klebsiella_aerogenes_G7__.RAST.CDS.203
   MetaNetX MNXR3953

8. 2-octaprenyl-6-methoxyphenol hydroxylase, EC 1.14.13.-
   2-Octaprenyl-6-methoxyphenol + O2 → 2-Octaprenyl-6-methoxy-1,4-benzoquinone + Water  (cytoplasm)
   Genes: Klebsiella_aerogenes_G7__.RAST.CDS.4818
   MetaNetX MNXR80794

9. 2-octaprenyl-6-methoxyphenol hydroxylase (anaerobic), EC 1.14.13.-
   2-Octaprenyl-6-methoxyphenol + 2 ATP + 3 Water + Nicotinamide adenine dinucleotide → 2-Octaprenyl-6-methoxy-1,4-benzoquinol + 2 ADP + 3 proton + Nicotinamide adenine dinucleotide - reduced + 2 hydrogenphosphate  (cytoplasm)

10. 2-Octaprenyl-6-methoxy-benzoquinol methylase, EC 2.1.1.201
   2-Octaprenyl-6-methoxy-1,4-benzoquinol + S-Adenosyl-L-methionine → 2-Octaprenyl-3-methyl-6-methoxy- 1,4-benzoquinol + S-Adenosyl-L-homocysteine + proton  (cytoplasm)
   MetaNetX MNXR69584

11. 2-Octaprenyl-3-methyl-6-methoxy-1,4-benzoquinol hydroxylase (anaerobic), EC 1.14.13.-
   2-Octaprenyl-3-methyl-6-methoxy- 1,4-benzoquinol + 2 ATP + 3 Water + Nicotinamide adenine dinucleotide → 2-Octaprenyl-3-methyl-5-hydroxy-6-methoxy-1,4-benzoquinol + 2 ADP + 3 proton + Nicotinamide adenine dinucleotide - reduced + 2 hydrogenphosphate  (cytoplasm)
   MetaNetX MNXR69587

12. 3-Dimethylubiquinonol 3-methyltransferase, EC 2.1.1.64
   2-Octaprenyl-3-methyl-5-hydroxy-6-methoxy-1,4-benzoquinol + S-Adenosyl-L-methionine → S-Adenosyl-L-homocysteine + proton + Ubiquinol-8  (cytoplasm)
   MetaNetX MNXR1632

13. 2-Octaprenylphenol hydroxylase (anaerobic)
   2-Octaprenylphenol + 2 ATP + 3 Water + Nicotinamide adenine dinucleotide → 2-Octaprenyl-6-hydroxyphenol + 2 ADP + 3 proton + Nicotinamide adenine dinucleotide - reduced + 2 hydrogenphosphate  (cytoplasm)
   MetaNetX MNXR3981

14. isochorismate synthase, EC 5.4.99.6
   chorismate ⇌ Isochorismate  (cytoplasm)
   Genes: Klebsiella_aerogenes_G7__.RAST.CDS.180 or Klebsiella_aerogenes_G7__.RAST.CDS.2674 or Klebsiella_aerogenes_G7__.RAST.CDS.180
   MetaNetX MNXR3070

15. 2-succinyl-5-enolpyruvyl-6-hydroxy-3-cyclohexene-1-carboxylic-acid synthase, EC 2.2.1.9
   2-Oxoglutarate + proton + Isochorismate → 2-Succinyl-5-enolpyruvyl-6-hydroxy-3-cyclohexene-1-carboxylate + Carbon dioxide  (cytoplasm)
   Genes: Klebsiella_aerogenes_G7__.RAST.CDS.181
   MetaNetX MNXR57284

16. 2-succinyl-6-hydroxy-2,4-cyclohexadiene-1-carboxylate synthase, EC 4.2.99.20
   2-Succinyl-5-enolpyruvyl-6-hydroxy-3-cyclohexene-1-carboxylate → 2-Succinyl-6-hydroxy-2,4-cyclohexadiene-1-carboxylate + Pyruvate  (cytoplasm)
   Genes: Klebsiella_aerogenes_G7__.RAST.CDS.182
   MetaNetX MNXR57288

17. O-succinylbenzoate-CoA synthase, EC 4.2.1.-
   2-Succinyl-6-hydroxy-2,4-cyclohexadiene-1-carboxylate → Water + o-Succinylbenzoate  (cytoplasm)
   Genes: Klebsiella_aerogenes_G7__.RAST.CDS.184
   MetaNetX MNXR4945

18. o-succinylbenzoate-CoA ligase, EC 6.2.1.26
   ATP + Coenzyme A + o-Succinylbenzoate → AMP + Diphosphate + O-Succinylbenzoyl-CoA  (cytoplasm)
   Genes: Klebsiella_aerogenes_G7__.RAST.CDS.185
   MetaNetX MNXR4944

19. 1,4-dihydroxy-2-naphthoyl-CoA synthase
   proton + O-Succinylbenzoyl-CoA → 1,4-Dihydroxy-2-naphthoyl-CoA + Water  (cytoplasm)
   Genes: Klebsiella_aerogenes_G7__.RAST.CDS.183

20. naphthoate synthase, EC 4.1.3.36
   O-Succinylbenzoyl-CoA → Coenzyme A + 1,4-Dihydroxy-2-naphthoate  (cytoplasm)
   Genes: Klebsiella_aerogenes_G7__.RAST.CDS.183
   MetaNetX MNXR3857

21. 1,4-dihydroxy-2-naphthoate octaprenyltransferase, EC 2.5.1.74
   1,4-Dihydroxy-2-naphthoate + proton + all-trans-Octaprenyl diphosphate → 2-Demethylmenaquinol 8 + Carbon dioxide + Diphosphate  (cytoplasm)
   MetaNetX MNXR55224

22. S-adenosylmethione:2-demthylmenaquinole methyltransferase (menaquinone 8), EC 2.1.1.163
   2-Demethylmenaquinol 8 + S-Adenosyl-L-methionine → S-Adenosyl-L-homocysteine + proton + Menaquinol 8  (cytoplasm)
   MetaNetX MNXR710

Genes: Klebsiella_aerogenes_G7__.RAST.CDS.2612, Klebsiella_aerogenes_G7__.RAST.CDS.4818, Klebsiella_aerogenes_G7__.RAST.CDS.3725, Klebsiella_aerogenes_G7__.RAST.CDS.183, Klebsiella_aerogenes_G7__.RAST.CDS.203, Klebsiella_aerogenes_G7__.RAST.CDS.3724, Klebsiella_aerogenes_G7__.RAST.CDS.180, Klebsiella_aerogenes_G7__.RAST.CDS.2674, Klebsiella_aerogenes_G7__.RAST.CDS.3894, Klebsiella_aerogenes_G7__.RAST.CDS.3888, Klebsiella_aerogenes_G7__.RAST.CDS.5034, Klebsiella_aerogenes_G7__.RAST.CDS.138, Klebsiella_aerogenes_G7__.RAST.CDS.4843, Klebsiella_aerogenes_G7__.RAST.CDS.181, Klebsiella_aerogenes_G7__.RAST.CDS.182, Klebsiella_aerogenes_G7__.RAST.CDS.185, Klebsiella_aerogenes_G7__.RAST.CDS.184